Organism: Kangiella geojedonensis. Proteins placed by automatic annotation (unreviewed entries).

Sub-pathway: sulfite from sulfate
Step 1 of 3: sulfate adenylyltransferase (EC 2.7.7.4). Genes: cysD (TQ33_1383, A0A0F6TRB0), cysN (TQ33_1382, A0A0F6TRK9)
  sulfate + ATP + H(+) = adenosine 5'-phosphosulfate + diphosphate [RHEA:18133]
Step 2 of 3: adenylyl-sulfate kinase (EC 2.7.1.25). Genes: cysC (TQ33_1380, A0A0F6TR04)
  adenosine 5'-phosphosulfate + ATP = 3'-phosphoadenylyl sulfate + ADP + H(+) [RHEA:24152]
Step 3 of 3: phosphoadenylyl-sulfate reductase (thioredoxin) (EC 1.8.4.8). Genes: cysH (TQ33_1289, A0A0F6TR57)
  [thioredoxin]-disulfide + sulfite + adenosine 3',5'-bisphosphate + 2 H(+) = [thioredoxin]-dithiol + 3'-phosphoadenylyl sulfate [RHEA:11724]

Sub-pathway: hydrogen sulfide from sulfite (NADPH route)
Step 1 of 1: assimilatory sulfite reductase (NADPH) (EC 1.8.1.2). Genes: TQ33_1291 (A0A0F6RCQ5), cysI (TQ33_1290, A0A0F6TQM5)
  hydrogen sulfide + 3 NADP(+) + 3 H2O = sulfite + 3 NADPH + 4 H(+) [RHEA:13801]

Pathway: hydrogen sulfide biosynthesis (sulfur metabolism) in Kangiella geojedonensis.
